Corynebacterium kutscheri DSM 20755

Carbohydrate-active enzymes of this genome, by CAZy family (locus or protein name [GenBank protein]).
Taxonomy ID: 35755
Lineage: cellular organisms; Bacteria; Bacillati; Actinomycetota; Actinomycetes; Mycobacteriales; Corynebacteriaceae; Corynebacterium
Glycoside Hydrolases (GH) in 17 proteins; GlycosylTransferases (GT) in 25 proteins; Carbohydrate Esterases (CE) in 5 proteins; Carbohydrate-Binding Modules (CBM) in 3 proteins

GH1 (1): UL82_10410 (AbgA) [AKE42216.1]
GH3 (1): UL82_09815 (NagA) [AKE42100.1]
GH13 (3): UL82_01775 (MalL) [AKE40583.1]; UL82_03920 (GlgE) [AKE40989.1]; UL82_01770 [AKE40582.1]
GH15 (1): UL82_10270 [AKE42188.1]
GH32 (2): UL82_01685 [AKE40565.1]; UL82_07740 (ScrB) [AKE41709.1]
GH76 (1): UL82_09430 [AKE42024.1]
GH77 (1): UL82_03665 (MalQ) [AKE40940.1]
GHnc (4): UL82_08165 [AKE41793.1]; UL82_08675 [AKE41891.1]; UL82_08305 [AKE41818.1]; UL82_08605 [AKE41877.1]
GT2 (6): UL82_02350 (WbbL) [AKE40695.1]; UL82_05090 (Ppm1) [AKE41194.1]; UL82_01075 [AKE40447.1]; UL82_00375 (Glft1) [AKE40318.1]; UL82_01080 [AKE40448.1]; UL82_09980 (GlfT) [AKE42133.1]
GT4 (6): UL82_01190 (MshA) [AKE40470.1]; UL82_07095 (PimB) [AKE41583.1]; UL82_09870 [AKE42111.1]; UL82_05885 (PimA) [AKE41352.1]; UL82_07730 (GlgA) [AKE41707.1]; UL82_01365 (MgtA) [AKE40505.1]
GT20 (1): UL82_02700 (OtsA) [AKE40765.1]
GT28 (1): UL82_06975 (MurG) [AKE41560.1]
GT35 (1): UL82_06715 [AKE41508.1]
GT39 (1): UL82_08335 (PmT) [AKE41824.1]
GT51 (2): UL82_10300 (Pona1) [AKE42194.1]; UL82_00870 (Pbp1B) [AKE40407.1]
GT53 (1): UL82_00340 (EmbB) [AKE40311.1]
GT81 (1): UL82_07760 [AKE41713.1]
GT85 (1): UL82_00345 (AftA) [AKE40312.1]
GT87 (1): UL82_00245 [AKE40292.1]
GT89 (1): UL82_09960 [AKE42129.1]
GT119 (2): UL82_06980 [AKE41561.1]; UL82_00160 (RodA) [AKE40276.1]
CE1 (2): UL82_09950 [AKE42127.1]; UL82_09945 (Csp1) [AKE42126.1]
CE9 (1): UL82_09150 [AKE41970.1]
CE14 (2): UL82_07825 (MshB) [AKE41726.1]; UL82_08080 [AKE41777.1]
CBM48+GH13 (3): UL82_03915 (GlgB) [AKE40988.1]; UL82_01675 [AKE40563.1]; UL82_06810 (GlgX) [AKE41527.1]